A KEGG organism pathway
Organism: Caldicellulosiruptor changbaiensis (Prokaryotes > Bacteria > other Bacillota > Caldicellulosiruptor)
The steps and any description are KEGG's general ones. This genome's genes are matched to them by orthology.

Reaction sequence 1
(1) Tetrahydrofolate <=> 5,10-Methylenetetrahydrofolate. 5,10-Methylenetetrahydrofolate + Glycine + H2O <=> Tetrahydrofolate + L-Serine (R00945, EC 2.1.2.1). Catalysed by glycine hydroxymethyltransferase: ELD05_05845.
(2) 5,10-Methylenetetrahydrofolate <=> 5,10-Methenyltetrahydrofolate. 5,10-Methylenetetrahydrofolate + NADP+ <=> 5,10-Methenyltetrahydrofolate + NADPH (R01220, EC 1.5.1.5). Catalysed by methylenetetrahydrofolate dehydrogenase (NADP+) / methenyltetrahydrofolate cyclohydrolase: folD (ELD05_05425).
(3) 5,10-Methenyltetrahydrofolate <=> 10-Formyltetrahydrofolate. 5,10-Methenyltetrahydrofolate + H2O <=> 10-Formyltetrahydrofolate + H+ (R01655, EC 3.5.4.9). Catalysed by methylenetetrahydrofolate dehydrogenase (NADP+) / methenyltetrahydrofolate cyclohydrolase: folD.
(4) 10-Formyltetrahydrofolate <=> Tetrahydrofolate. Tetrahydrofolate + Formate + ATP <=> ADP + Orthophosphate + 10-Formyltetrahydrofolate (R00943, EC 6.3.4.3). Catalysed by formate--tetrahydrofolate ligase: ELD05_03100.

Reaction sequence 2 (genes listed for only part of it)
(1) L-Methionine => S-Adenosyl-L-methionine. Orthophosphate + Diphosphate + S-Adenosyl-L-methionine <=> ATP + L-Methionine + H2O (R00177, EC 2.5.1.6). Catalysed by S-adenosylmethionine synthetase: ELD05_10645.
(2) S-Adenosyl-L-methionine => S-Adenosyl-L-homocysteine. Reaction R04858. No gene is listed for this step.
(3) S-Adenosyl-L-homocysteine => L-Homocysteine. S-Adenosyl-L-homocysteine + H2O <=> Adenosine + L-Homocysteine (R00192, EC 3.13.2.1). Catalysed by adenosylhomocysteinase: ELD05_04365.
(4) L-Serine + L-Homocysteine => L-Cystathionine. Reaction R01290. No gene is listed for this step.

Further reactions
  5-Methyltetrahydrofolate <=> Tetrahydrofolate. 5-Methyltetrahydrofolate + L-Homocysteine <=> Tetrahydrofolate + L-Methionine (R00946, EC 2.1.1.13). Catalysed by 5-methyltetrahydrofolate--homocysteine methyltransferase: ELD05_10425; methionine synthase / methylenetetrahydrofolate reductase (NADH): ELD05_02760.
  5,10-Methylenetetrahydrofolate <=> Tetrahydrofolate. 5,10-Methylenetetrahydrofolate + dUMP + NADPH + H+ <=> Tetrahydrofolate + dTMP + NADP+ (R06613, EC 2.1.1.148). Catalysed by thymidylate synthase (FAD): ELD05_03945.
  5,10-Methylenetetrahydrofolate => 5-Methyltetrahydrofolate. 5-Methyltetrahydrofolate + NAD+ <=> 5,10-Methylenetetrahydrofolate + NADH + H+ (R07168, EC 1.5.1.54). Catalysed by methionine synthase / methylenetetrahydrofolate reductase (NADH): ELD05_02760.
  Folinic acid => 5,10-Methenyltetrahydrofolate. ATP + Folinic acid + H+ <=> ADP + Orthophosphate + 5,10-Methenyltetrahydrofolate (R02301, EC 6.3.3.2). Catalysed by 5-formyltetrahydrofolate cyclo-ligase: ELD05_07175.
  5,10-Methenyltetrahydrofolate => Tetrahydrofolate. 5'-Phosphoribosylglycinamide + 5,10-Methenyltetrahydrofolate + H2O <=> 5'-Phosphoribosyl-N-formylglycinamide + Tetrahydrofolate (R04326, EC 2.1.2.2). Catalysed by phosphoribosylglycinamide formyltransferase 1: ELD05_06190.
  10-Formyltetrahydrofolate <=> Tetrahydrofolate. 10-Formyltetrahydrofolate + 5'-Phosphoribosylglycinamide <=> Tetrahydrofolate + 5'-Phosphoribosyl-N-formylglycinamide (R04325, EC 2.1.2.2). Catalysed by phosphoribosylglycinamide formyltransferase 1: ELD05_06190.
  10-Formyltetrahydrofolate <=> Tetrahydrofolate. 10-Formyltetrahydrofolate + 1-(5'-Phosphoribosyl)-5-amino-4-imidazolecarboxamide <=> Tetrahydrofolate + 1-(5'-Phosphoribosyl)-5-formamido-4-imidazolecarboxamide (R04560, EC 2.1.2.3). Catalysed by phosphoribosylaminoimidazolecarboxamide formyltransferase / IMP cyclohydrolase: purH (ELD05_06195).

Other genes on the map
  lpdA (ELD05_10555): dihydrolipoyl dehydrogenase [K00382; EC 1.8.1.4]

The pathway described above: One carbon pool by folate - Caldicellulosiruptor changbaiensis
KEGG pathway ccha00670
Class: Metabolism > Metabolism of cofactors and vitamins

Modules complete in this genome
  C1-unit interconversion, prokaryotes (M00140)
